Organism: Caminicella sporogenes DSM 14501. Proteins placed by automatic annotation (unreviewed entries).

Sub-pathway: L-proline from L-glutamate 5-semialdehyde
Step 1 of 1: pyrroline-5-carboxylate reductase (EC 1.5.1.2). Genes: proC (SAMN02745883_01848, A0A1M6RQG0)
  L-proline + NAD(+) = (S)-1-pyrroline-5-carboxylate + NADH + 2 H(+) [RHEA:14105]
  L-proline + NADP(+) = (S)-1-pyrroline-5-carboxylate + NADPH + 2 H(+) [RHEA:14109]

Pathway: L-proline biosynthesis (amino-acid biosynthesis) in Caminicella sporogenes DSM 14501.
